# Cytoskeleton organisation > plastid movement > actin stability factor (PMI1)

Organism: Marchantia polymorpha
Source: MapMan bin assignment (PLAZA 5.0)

Genes assigned to this bin (1):
- Mapoly0025s0092

Identifier: 20.5.4
Parent bin: Cytoskeleton organisation > plastid movement
